Organism: Halopelagius longus. Proteins placed by automatic annotation (unreviewed entries).

Member: GTP 3',8-cyclase (EC 4.1.99.22). Genes: moaA (DWB78_14550, A0A1H0Z6M0)
  GTP + AH2 + S-adenosyl-L-methionine = (8S)-3',8-cyclo-7,8-dihydroguanosine 5'-triphosphate + 5'-deoxyadenosine + L-methionine + A + H(+) [RHEA:49576]
Member: cyclic pyranopterin monophosphate synthase (EC 4.6.1.17). Genes: moaC (DWB78_02085, A0A370ISB0)
  (8S)-3',8-cyclo-7,8-dihydroguanosine 5'-triphosphate = cyclic pyranopterin phosphate + diphosphate [RHEA:49580]
Other members. Genes: DWB78_11765 (A0A1H0Y824), DWB78_11770 (A0A370IS73)

Pathway: molybdopterin biosynthesis (cofactor biosynthesis) in Halopelagius longus.
